Pathway: Autophagy - other - Physeter macrocephalus (sperm whale)
KEGG pathway pcad04136
Organism: Physeter macrocephalus (sperm whale) (Eukaryotes > Animals > Mammals > Artiodactyla)
Projected from a reference pathway through KEGG orthologs, so not all of it need apply to this organism.
Class: Cellular Processes > Transport and catabolism

Interactions and regulation (reference wiring, genes placed by orthology):
Key: -> activation, -| inhibition, => induced expression, =| repressed expression, --- binding, -+- dissociation, ..> indirect effect, -/- lost interaction, ... state change.
RPTOR --- MTOR
MTOR --- MLST8
the complex of RPTOR + MTOR + MLST8 -| the complex of ULK2 + 102992551 [ATG13]/112066681 [ATG13] + ATG101 (phosphorylation)
the complex of RPTOR + MTOR + MLST8 -> IGBP1
IGBP1 -> PPP2CB/PPP2CA
PPP2CB/PPP2CA -| the complex of ULK2 + 102992551 [ATG13]/112066681 [ATG13] + ATG101 (dephosphorylation)
ULK2 -> 102992551 [ATG13]/112066681 [ATG13]
102992551 [ATG13]/112066681 [ATG13] --- ATG101
PIK3C3 -> 1-Phosphatidyl-D-myo-inositol (phosphorylation)
ATG10 -> ATG12
ATG5 --- ATG12
ATG16L1/114485325 [ATG16L1] --- the complex of ATG12 + ATG5
the complex of ATG16L1/114485325 [ATG16L1] + ATG12 + ATG5 -> GABARAPL1/GABARAPL2/GABARAP (indirect effect)
the complex of ATG16L1/114485325 [ATG16L1] + ATG12 + ATG5 -> ATG3
ATG3 -> GABARAPL1/GABARAPL2/GABARAP
ATG4A group (ATG4A, ATG4C, ATG4B, ATG4D) -> GABARAPL1/GABARAPL2/GABARAP
ATG4A group -| the complex of GABARAPL1/GABARAPL2/GABARAP + Phosphatidylethanolamine
ATG7 -> ATG12; GABARAPL1/GABARAPL2/GABARAP

Genes:
PIK3C3 (102975170): phosphatidylinositol 3-kinase catalytic subunit type 3 isoform X1 [K00914; EC 2.7.1.137]
PPP2CB (102974912): serine/threonine-protein phosphatase 2A catalytic subunit beta isoform [K04382; EC 3.1.3.16]
PPP2CA (102993796): serine/threonine-protein phosphatase 2A catalytic subunit alpha isoform [K04382; EC 3.1.3.16]
MTOR (102991493): serine/threonine-protein kinase mTOR isoform X2 [K07203; EC 2.7.11.1]
RPTOR (102990076): regulatory-associated protein of mTOR isoform X2 [K07204]
MLST8 (102983008): target of rapamycin complex subunit LST8 isoform X1 [K08266]
ULK2 (102987852): serine/threonine-protein kinase ULK2 isoform X2 [K08269; EC 2.7.11.1]
102992551: autophagy-related protein 13 isoform X8 [K08331]
112066681: LOW QUALITY PROTEIN: autophagy-related protein 13-like [K08331]
PIK3R4 (102984787): phosphoinositide 3-kinase regulatory subunit 4 isoform X1 [K08333; EC 2.7.11.1]
BECN2 (102976886): beclin-2 [K08334]
BECN1 (102991892): beclin-1 [K08334]
ATG12 (102980295): ubiquitin-like protein ATG12 [K08336]
ATG7 (102996604): ubiquitin-like modifier-activating enzyme ATG7 [K08337]
ATG5 (102991253): autophagy protein 5 isoform X1 [K08339]
GABARAPL1 (102973481): gamma-aminobutyric acid receptor-associated protein-like 1 isoform X1 [K08341]
GABARAPL2 (102994264): gamma-aminobutyric acid receptor-associated protein-like 2 isoform X1 [K08341]
GABARAP (102996693): gamma-aminobutyric acid receptor-associated protein [K08341]
ATG4A (102975390): cysteine protease ATG4A isoform X3 [K08342; EC 3.4.22.-]
ATG4C (102977842): cysteine protease ATG4C [K08342; EC 3.4.22.-]
ATG4B (102983999): cysteine protease ATG4B isoform X3 [K08342; EC 3.4.22.-]
ATG4D (102988233): cysteine protease ATG4D isoform X1 [K08342; EC 3.4.22.-]
ATG3 (102992724): ubiquitin-like-conjugating enzyme ATG3 [K08343]
IGBP1 (102989596): immunoglobulin-binding protein 1 isoform X4 [K17606]
ATG10 (102994642): ubiquitin-like-conjugating enzyme ATG10 isoform X1 [K17888]
ATG16L1 (102992920): autophagy-related protein 16-1 [K17890]
114485325: autophagy-related protein 16-1-like [K17890]
ATG2B (102974012): autophagy-related protein 2 homolog B isoform X1 [K17906]
ATG2A (102992862): autophagy-related protein 2 homolog A isoform X1 [K17906]
ATG9A (102984819): autophagy-related protein 9A isoform X3 [K17907]
ATG9B (102992287): LOW QUALITY PROTEIN: autophagy-related protein 9B [K17907]
102977297: WD repeat domain phosphoinositide-interacting protein 1 [K17908]
WIPI2 (102989465): WD repeat domain phosphoinositide-interacting protein 2 isoform X2 [K17908]
ATG101 (102992073): autophagy-related protein 101 [K19730]
